Organism: Thermogemmatispora aurantia. Proteins placed by automatic annotation (unreviewed entries).

Other members. Genes: KTAU_24160 (A0A5J4KAL7)

Pathway: hopanoid biosynthesis (secondary metabolite biosynthesis) in Thermogemmatispora aurantia.
